# Alanine, aspartate and glutamate metabolism - Pseudomonas fluorescens SBW25
KEGG pathway pfs00250
Organism: Pseudomonas fluorescens SBW25 (Prokaryotes > Bacteria > other Gammaproteobacteria > Pseudomonas)
Genes are placed on KEGG's reference pathway by orthology. The organism may not use every step.
Class: Metabolism > Amino acid metabolism

[GABA (gamma-Aminobutyrate) shunt (module M00027, partly present)]
1) L-Glutamate => 4-Aminobutanoate. Reaction R00261. No gene is listed for this step.
2) 4-Aminobutanoate <=> Succinate semialdehyde. 4-Aminobutanoate + 2-Oxoglutarate <=> Succinate semialdehyde + L-Glutamate (R01648, EC 2.6.1.19). Catalysed by 4-aminobutyrate aminotransferase: PFLU_3096; 4-aminobutyrate aminotransferase / (S)-3-amino-2-methylpropionate transaminase / 5-aminovalerate transaminase: PFLU_1128, PFLU_4036; 5-aminovalerate/4-aminobutyrate aminotransferase: gabT (PFLU_0181).
3) Succinate semialdehyde => Succinate. Succinate semialdehyde + NAD+ + H2O <=> Succinate + NADH + H+ (R00713, EC 1.2.1.16, 1.2.1.24). Catalysed by succinate-semialdehyde dehydrogenase / glutarate-semialdehyde dehydrogenase: gabD (PFLU_0180), gabD2 (PFLU_1938), PFLU_4039; succinate-semialdehyde dehydrogenase: PFLU_4212. Alternatively: Succinate semialdehyde + NADP+ + H2O <=> Succinate + NADPH + H+ (R00714, EC 1.2.1.16, 1.2.1.79). Catalysed by succinate-semialdehyde dehydrogenase / glutarate-semialdehyde dehydrogenase: gabD, gabD2, PFLU_4039; succinate-semialdehyde dehydrogenase: PFLU_4212.

[Further reactions]
L-Glutamate <=> Ammonia + 2-Oxoglutarate. L-Glutamate + NAD+ + H2O <=> 2-Oxoglutarate + Ammonia + NADH + H+ (R00243, EC 1.4.1.2). Catalysed by glutamate dehydrogenase: PFLU_3504.
L-Glutamate <=> Ammonia + 2-Oxoglutarate. L-Glutamate + NADP+ + H2O <=> 2-Oxoglutarate + Ammonia + NADPH + H+ (R00248, EC 1.4.1.13, 1.4.1.4). Catalysed by glutamate dehydrogenase (NADP+): gdhA (PFLU_5326); glutamate synthase (NADPH) large chain: gltB (PFLU_0414); glutamate synthase (NADPH) small chain: gltD (PFLU_0415).
L-Glutamine + 2-Oxoglutarate => L-Glutamate. 2 L-Glutamate + NADP+ <=> L-Glutamine + 2-Oxoglutarate + NADPH + H+ (R00114, EC 1.4.1.13). Catalysed by glutamate synthase (NADPH) large chain: gltB; glutamate synthase (NADPH) small chain: gltD.
L-Glutamate => L-Glutamine. ATP + L-Glutamate + Ammonia <=> ADP + Orthophosphate + L-Glutamine (R00253, EC 6.3.1.2). Catalysed by glutamine synthetase: glnA (PFLU_0348), PFLU_1514, PFLU_2163, PFLU_2323, PFLU_3065, PFLU_5847, PFLU_5849.
L-Glutamine => Ammonia + L-Glutamate. L-Glutamine + H2O <=> L-Glutamate + Ammonia (R00256, EC 3.5.1.2, 3.5.1.38, 6.3.5.5). Catalysed by glutaminase: PFLU_3587; carbamoyl-phosphate synthase large subunit: PFLU_5265; carbamoyl-phosphate synthase small subunit: carA (PFLU_5266); glutamin-(asparagin-)ase: PFLU_4161.
L-Glutamine => Carbamoyl phosphate. 2 ATP + L-Glutamine + HCO3- + H2O <=> 2 ADP + Orthophosphate + L-Glutamate + Carbamoyl phosphate (R00575, EC 6.3.5.5). Catalysed by carbamoyl-phosphate synthase large subunit: PFLU_5265; carbamoyl-phosphate synthase small subunit: carA.
2-Oxoglutaramate => 2-Oxoglutarate. 2-Oxoglutaramate + H2O <=> 2-Oxoglutarate + Ammonia (R00269, EC 3.5.1.3). Catalysed by omega-amidase: PFLU_5051.
L-Glutamine => D-Glucosamine 6-phosphate. L-Glutamine + D-Fructose 6-phosphate <=> L-Glutamate + D-Glucosamine 6-phosphate (R00768, EC 2.6.1.16). Catalysed by glutamine---fructose-6-phosphate transaminase (isomerizing): PFLU_5026, glmS (PFLU_6114).
L-Glutamine => 5-Phosphoribosylamine. 5-Phosphoribosylamine + Diphosphate + L-Glutamate <=> L-Glutamine + 5-Phospho-alpha-D-ribose 1-diphosphate + H2O (R01072, EC 2.4.2.14). Catalysed by amidophosphoribosyltransferase: PFLU_4183.
(S)-1-Pyrroline-5-carboxylate <=> L-Glutamate. (S)-1-Pyrroline-5-carboxylate + NAD+ + 2 H2O <=> L-Glutamate + NADH + H+ (R00707, EC 1.2.1.88). Catalysed by RHH-type transcriptional regulator, proline utilization regulon repressor / proline dehydrogenase / delta 1-pyrroline-5-carboxylate dehydrogenase: putA (PFLU_0451).
(S)-1-Pyrroline-5-carboxylate <=> L-Glutamate. (S)-1-Pyrroline-5-carboxylate + NADP+ + 2 H2O <=> L-Glutamate + NADPH + H+ (R00708, EC 1.2.1.88). Catalysed by RHH-type transcriptional regulator, proline utilization regulon repressor / proline dehydrogenase / delta 1-pyrroline-5-carboxylate dehydrogenase: putA.
L-Alanine <=> Pyruvate. L-Alanine + 2-Oxoglutarate <=> Pyruvate + L-Glutamate (R00258, EC 2.6.1.2). Catalysed by alanine-synthesizing transaminase: PFLU_1731.
2-Oxosuccinamate => Oxaloacetate. 2-Oxosuccinamate + H2O <=> Oxaloacetate + Ammonia (R00348, EC 3.5.1.3). Catalysed by omega-amidase: PFLU_5051.
L-Aspartate <=> Oxaloacetate. L-Aspartate + 2-Oxoglutarate <=> Oxaloacetate + L-Glutamate (R00355, EC 2.6.1.1). Catalysed by aspartate aminotransferase: PFLU_2233, PFLU_3176, PFLU_4027, PFLU_4293; aspartate aminotransferase: PFLU_4460.
L-Aspartate => Oxaloacetate. L-Aspartate + H2O + Oxygen <=> Oxaloacetate + Ammonia + Hydrogen peroxide (R00357, EC 1.4.3.16). Catalysed by L-aspartate oxidase: nadB (PFLU_1465).
L-Asparagine => L-Aspartate. L-Asparagine + H2O <=> L-Aspartate + Ammonia (R00485, EC 3.5.1.1, 3.5.1.38). Catalysed by L-asparaginase: PFLU_6059; glutamin-(asparagin-)ase: PFLU_4161.
L-Aspartate => Fumarate. L-Aspartate <=> Fumarate + Ammonia (R00490, EC 4.3.1.1). Catalysed by aspartate ammonia-lyase: aspA (PFLU_6057).
L-Aspartate <=> L-Asparagine. ATP + L-Aspartate + L-Glutamine + H2O <=> AMP + Diphosphate + L-Asparagine + L-Glutamate (R00578, EC 6.3.5.4). Catalysed by asparagine synthase (glutamine-hydrolysing): PFLU_2452, PFLU_4320.
L-Aspartate => N6-(1,2-Dicarboxyethyl)-AMP. GTP + IMP + L-Aspartate <=> GDP + Orthophosphate + N6-(1,2-Dicarboxyethyl)-AMP (R01135, EC 6.3.4.4). Catalysed by adenylosuccinate synthase: purA (PFLU_0525).
N6-(1,2-Dicarboxyethyl)-AMP => Fumarate. N6-(1,2-Dicarboxyethyl)-AMP <=> Fumarate + AMP (R01083, EC 4.3.2.2). Catalysed by adenylosuccinate lyase: PFLU_3813.
L-Aspartate => N-Carbamoyl-L-aspartate. Carbamoyl phosphate + L-Aspartate <=> Orthophosphate + N-Carbamoyl-L-aspartate (R01397, EC 2.1.3.2). Catalysed by aspartate carbamoyltransferase catalytic subunit: pyrB (PFLU_5758).
L-Aspartate => N-(L-Arginino)succinate. ATP + L-Citrulline + L-Aspartate <=> AMP + Diphosphate + N-(L-Arginino)succinate (R01954, EC 6.3.4.5). Catalysed by argininosuccinate synthase: argG (PFLU_1156).
N-(L-Arginino)succinate => Fumarate. N-(L-Arginino)succinate <=> Fumarate + L-Arginine (R01086, EC 4.3.2.1). Catalysed by argininosuccinate lyase: argH (PFLU_5936).

[Compounds on the reference map, across all species]
Ammonia; Pyruvate; L-Glutamate; 2-Oxoglutarate; Oxaloacetate; L-Alanine; Succinate; L-Aspartate; L-Glutamine; Fumarate; L-Asparagine; Citrate; Carbamoyl phosphate; Succinate semialdehyde; 4-Aminobutanoate; D-Glucosamine 6-phosphate; D-Aspartate; N-Carbamoyl-L-aspartate; 2-Oxoglutaramate; N-Acetyl-L-aspartate; 2-Oxosuccinamate; 5-Phosphoribosylamine; N-(L-Arginino)succinate; N6-(1,2-Dicarboxyethyl)-AMP; (S)-1-Pyrroline-5-carboxylate; N-Acetylaspartylglutamate; beta-Citryl-L-glutamate; N-Acetylaspartylglutamylglutamate

[Related pathways]
Glycolysis / Gluconeogenesis; Citrate cycle (TCA cycle); Arginine biosynthesis; Purine metabolism; Pyrimidine metabolism; Glycine, serine and threonine metabolism; Monobactam biosynthesis; Lysine biosynthesis; Arginine and proline metabolism; Histidine metabolism; beta-Alanine metabolism; Cyanoamino acid metabolism; D-Amino acid metabolism; Glutathione metabolism; Amino sugar and nucleotide sugar metabolism; Pyruvate metabolism; Glyoxylate and dicarboxylate metabolism; Butanoate metabolism; C5-Branched dibasic acid metabolism; Nicotinate and nicotinamide metabolism; Pantothenate and CoA biosynthesis; Porphyrin metabolism; Nitrogen metabolism
